MapMan bin: Vesicle trafficking > multi-pathway trafficking regulation
Species: Marchantia polymorpha
Database: MapMan bin assignment (MapMan store resource 538)
Identifier: 22.5
Parent bin: Vesicle trafficking
Child terms with annotated genes: Vesicle trafficking > multi-pathway trafficking regulation > clathrin coated vesicle (CCV) machinery (35); Vesicle trafficking > multi-pathway trafficking regulation > vesicle tethering (68); Vesicle trafficking > multi-pathway trafficking regulation > target membrane fusion (38)

Vesicle trafficking > multi-pathway trafficking regulation > clathrin coated vesicle (CCV) machinery (35):
mapoly0055s0097 mapoly0130s0022 mapoly0033s0064 mapoly0005s0226 mapoly0002s0129 mapoly0022s0096 mapoly0047s0046 mapoly0002s0178 mapoly0075s0069 mapoly0001s0514 mapoly0001s0296 mapoly0111s0055 mapoly0078s0040 mapoly0097s0028 mapoly0060s0014 mapoly0053s0031 mapoly0045s0097 mapoly0038s0006 mapoly0036s0102 mapoly0013s0056 mapoly0031s0124 mapoly0011s0004 mapoly0038s0024 mapoly0065s0050 mapoly0072s0011
mapoly0016s0005 mapoly0114s0021 mapoly0011s0005 mapoly0085s0031 mapoly0023s0169 mapoly0072s0094 mapoly0021s0009 mapoly0002s0295 mapoly0035s0061 mapoly0015s0202

Vesicle trafficking > multi-pathway trafficking regulation > vesicle tethering (68):
- mapoly0001s0255
- mapoly0001s0490
- mapoly0002s0075
- mapoly0003s0258
- mapoly0007s0067
- mapoly0007s0069
- mapoly0007s0130
- mapoly0010s0009
- mapoly0011s0120
- mapoly0013s0180
- mapoly0015s0029
- mapoly0018s0008
- mapoly0019s0033
- mapoly0022s0120
- mapoly0026s0045
- mapoly0028s0025
- mapoly0029s0138
- mapoly0030s0152
- mapoly0031s0138
- mapoly0032s0002
- mapoly0032s0079
- mapoly0034s0016
- mapoly0035s0138
- mapoly0036s0134
- mapoly0045s0037
- mapoly0046s0105
- mapoly0050s0009
- mapoly0052s0038
- mapoly0052s0123
- mapoly0052s0125
- mapoly0053s0042
- mapoly0053s0062
- mapoly0054s0015
- mapoly0056s0046
- mapoly0056s0112
- mapoly0057s0033
- mapoly0059s0063
- mapoly0061s0004
- mapoly0063s0095
- mapoly0065s0006
- mapoly0072s0030
- mapoly0074s0013
- mapoly0075s0041
- mapoly0077s0027
- mapoly0077s0054
- mapoly0091s0001
- mapoly0091s0053
- mapoly0095s0011
- mapoly0097s0078
- mapoly0111s0053
- mapoly0115s0070
- mapoly0116s0012
- mapoly0117s0001
- mapoly0122s0006
- mapoly0124s0020
- mapoly0140s0008
- mapoly0141s0004
- mapoly0151s0003
- mapoly0160s0027
- mapoly0165s0018
- mapoly0167s0019
- mapoly0167s0022
- mapoly0170s0032
- mapoly0179s0009
- mapoly0202s0008
- mapoly0224s0002
- mapoly0946s0001
- mapolyy_a0041

Vesicle trafficking > multi-pathway trafficking regulation > target membrane fusion (38):
mapoly0033s0169 mapoly0004s0228 mapoly0163s0015 mapoly0064s0109 mapoly0009s0005 mapoly0076s0053 mapoly0008s0224 mapoly0036s0047 mapoly0140s0004 mapoly0042s0041 mapoly0101s0013 mapoly0008s0227 mapoly0133s0009 mapoly0199s0021 mapoly0001s0234 mapoly0104s0033 mapoly0019s0137 mapoly0127s0017 mapoly0014s0021 mapoly0004s0238 mapoly0008s0229 mapoly0001s0062 mapoly0008s0223 mapoly0001s0245 mapoly0019s0067
mapoly0031s0037 mapoly0079s0013 mapoly0062s0097 mapoly0008s0225 mapoly0187s0013 mapoly0115s0011 mapoly0023s0071 mapoly0002s0103 mapoly0016s0161 mapoly0055s0091 mapoly0006s0109 mapoly0063s0003 mapoly0024s0083
